Clusters of the STRING functional association network
Organism: Cajanus cajan
Each line gives the genes, then the name.

KK1_049725, KK1_048906, KK1_045913, KK1_044152, KK1_042643, KK1_040164, KK1_038903, KK1_036502, KK1_032829, KK1_027982, KK1_025043, KK1_024452, KK1_000728, KK1_000726, KK1_000732, KK1_003275, KK1_015703, KK1_017455, KK1_018668, KK1_010159, KK1_010208, KK1_011332 -> Mixed, incl. Domain of unknown function DUF4219, and GAG-pre-integrase domain
KK1_049725, KK1_048906, KK1_044152, KK1_042643, KK1_040164, KK1_038903, KK1_036502, KK1_032829, KK1_027982, KK1_024452, KK1_000728, KK1_000726, KK1_000732, KK1_003275, KK1_018668, KK1_011332 -> Mixed, incl. Domain of unknown function DUF4219, and Retrotransposon Copia-like, N-terminal
KK1_049725, KK1_044152, KK1_040164, KK1_038903, KK1_027982, KK1_000728, KK1_000726, KK1_000732, KK1_003275, KK1_018668, KK1_011332 -> Mixed, incl. Retrotransposon Copia-like, N-terminal, and Domain of unknown function DUF4219
KK1_038903, KK1_027982, KK1_000726, KK1_000732, KK1_018668, KK1_011332 -> Mostly uncharacterized, incl. Retrotransposon Copia-like, N-terminal
KK1_049725, KK1_044152, KK1_040164, KK1_000728, KK1_003275 -> Mixed, incl. Domain of unknown function DUF4219, and Retrotransposon Copia-like, N-terminal
KK1_048906, KK1_042643, KK1_036502, KK1_032829, KK1_024452 -> Mixed, incl. Domain of unknown function DUF4219
KK1_024288, KK1_003206, KK1_004515, KK1_015366, KK1_022705, KK1_005501 -> Uncharacterized
KK1_048200, KK1_044054, KK1_042712, KK1_042037, KK1_039052, KK1_038015, KK1_030100, KK1_027396, KK1_024313, KK1_000454, KK1_002893, KK1_014469, KK1_016451, KK1_018179, KK1_023916, KK1_009967, KK1_010710, KK1_020467 -> GAG-pre-integrase domain, and DDE transposase retroviral integrase sub-family
KK1_048200, KK1_044054, KK1_042037, KK1_039052, KK1_038015, KK1_027396, KK1_000454, KK1_002893, KK1_018179, KK1_009967 -> GAG-pre-integrase domain
KK1_048200, KK1_039052, KK1_027396, KK1_000454, KK1_002893 -> Uncharacterized
KK1_042712, KK1_030100, KK1_016451, KK1_023916, KK1_010710, KK1_020467 -> Uncharacterized
KK1_044651, KK1_042941, KK1_037628, KK1_030097, KK1_024818, KK1_015611 -> Uncharacterized
KK1_037192, KK1_036925, KK1_025559, KK1_000167, KK1_008999 -> Uncharacterized
KK1_044962, KK1_035808, KK1_031891, KK1_025873, KK1_048592 -> Uncharacterized
KK1_048733, KK1_042795, KK1_039338, KK1_037529, KK1_036429, KK1_033823, KK1_000482, KK1_001118, KK1_004423, KK1_017160, KK1_018185, KK1_018342, KK1_011611, KK1_011922, KK1_010220, KK1_010797, KK1_005019 -> Integrase core domain, and GAG-pre-integrase domain
KK1_039338, KK1_037529, KK1_018185, KK1_010220, KK1_010797 -> Mixed, incl. Integrase core domain
KK1_048733, KK1_042795, KK1_000482, KK1_001118, KK1_004423, KK1_005019 -> Uncharacterized
KK1_048167, KK1_047568, KK1_037382, KK1_026695, KK1_023435, KK1_020426 -> Mostly uncharacterized, incl. Putative plant transposon protein domain
KK1_043490, KK1_040081, KK1_032664, KK1_028108, KK1_026912, KK1_025356, KK1_022612, KK1_005213 -> GAG-pre-integrase domain
KK1_044497, KK1_038440, KK1_033273, KK1_030394, KK1_004005, KK1_048365 -> Uncharacterized
KK1_043862, KK1_040021, KK1_036116, KK1_017686, KK1_018116, KK1_007946 -> GAG-pre-integrase domain
KK1_038368, KK1_017456, KK1_018515, KK1_007390, KK1_020058 -> ADC synthase, and Chorismate mutase activity
KK1_031789, KK1_031192, KK1_016679, KK1_009799, KK1_047910 -> Uncharacterized
KK1_047553, KK1_045456, KK1_045321, KK1_043719, KK1_040961, KK1_039420, KK1_039128, KK1_038793, KK1_034052, KK1_032677, KK1_032681, KK1_032541, KK1_029037, KK1_027548, KK1_001900, KK1_004203, KK1_014696, KK1_022843, KK1_016321, KK1_017770, KK1_017813, KK1_017936, KK1_017953, KK1_008857, KK1_008932, KK1_011107, KK1_004783, KK1_006508, KK1_019911, KK1_021229, KK1_021427, KK1_048082 -> GAG-pre-integrase domain, and Auxin-activated signaling pathway
KK1_045456, KK1_040961, KK1_038793, KK1_034052, KK1_032677, KK1_032681, KK1_032541, KK1_029037, KK1_027548, KK1_001900, KK1_004203, KK1_014696, KK1_022843, KK1_017770, KK1_017813, KK1_017936, KK1_017953, KK1_008857, KK1_004783, KK1_006508, KK1_021229, KK1_021427, KK1_048082 -> GAG-pre-integrase domain, and DDE transposase retroviral integrase sub-family
KK1_038793, KK1_032681, KK1_032541, KK1_029037, KK1_027548, KK1_014696, KK1_022843, KK1_008857, KK1_004783, KK1_021427 -> Mixed, incl. GAG-pre-integrase domain
KK1_032681, KK1_032541, KK1_022843, KK1_008857, KK1_021427 -> Uncharacterized
KK1_045456, KK1_034052, KK1_001900, KK1_017936, KK1_017953, KK1_006508 -> Uncharacterized
KK1_045321, KK1_043719, KK1_039420, KK1_039128, KK1_008932, KK1_011107, KK1_019911 -> Domain of unknown function DUF4219, and GAG-pre-integrase domain
KK1_037353, KK1_034333, KK1_014698, KK1_011605, KK1_004689 -> Uncharacterized
KK1_048877, KK1_047827, KK1_046092, KK1_046006, KK1_044429, KK1_042301, KK1_040370, KK1_038636, KK1_038437, KK1_038330, KK1_038281, KK1_036351, KK1_033001, KK1_032415, KK1_031575, KK1_030320, KK1_029894, KK1_029157, KK1_029061, KK1_028142, KK1_024829, KK1_002135, KK1_002142, KK1_003405, KK1_013897, KK1_023465, KK1_015918, KK1_016915, KK1_018350, KK1_019060, KK1_019277, KK1_019407, KK1_011518, KK1_012262, KK1_009528, KK1_007561, KK1_008143 -> GAG-pre-integrase domain
KK1_047827, KK1_046006, KK1_042301, KK1_040370, KK1_038636, KK1_038437, KK1_038281, KK1_036351, KK1_033001, KK1_031575, KK1_030320, KK1_029894, KK1_029157, KK1_029061, KK1_028142, KK1_024829, KK1_002142, KK1_003405, KK1_013897, KK1_023465, KK1_015918, KK1_016915, KK1_018350, KK1_019060, KK1_019407, KK1_011518, KK1_012262, KK1_009528, KK1_007561, KK1_008143 -> GAG-pre-integrase domain
KK1_047827, KK1_046006, KK1_042301, KK1_040370, KK1_038636, KK1_038437, KK1_038281, KK1_036351, KK1_033001, KK1_030320, KK1_029894, KK1_028142, KK1_024829, KK1_002142, KK1_003405, KK1_015918, KK1_016915, KK1_019060, KK1_019407, KK1_011518, KK1_012262, KK1_009528, KK1_007561, KK1_008143 -> GAG-pre-integrase domain
KK1_047827, KK1_046006, KK1_042301, KK1_038437, KK1_002142, KK1_003405, KK1_015918, KK1_019407, KK1_011518, KK1_012262, KK1_009528, KK1_007561 -> GAG-pre-integrase domain
KK1_047827, KK1_002142, KK1_003405, KK1_015918, KK1_009528 -> GAG-pre-integrase domain
KK1_040370, KK1_038636, KK1_038281, KK1_036351, KK1_033001, KK1_030320, KK1_029894, KK1_028142, KK1_024829, KK1_016915, KK1_019060, KK1_008143 -> GAG-pre-integrase domain
KK1_040370, KK1_038281, KK1_030320, KK1_029894, KK1_028142, KK1_019060 -> GAG-pre-integrase domain
KK1_044297, KK1_041075, KK1_041074, KK1_034118, KK1_023451, KK1_016110, KK1_017592, KK1_012908, KK1_008546, KK1_005187, KK1_007088, KK1_021158 -> Chorismate biosynthetic process
KK1_031575, KK1_029157, KK1_029061, KK1_013897, KK1_023465, KK1_018350 -> GAG-pre-integrase domain
KK1_048877, KK1_046092, KK1_038330, KK1_032415, KK1_002135, KK1_019277 -> GAG-pre-integrase domain
